Hexose metabolism in Hymenobacter sedentarius

Class: Carbohydrate metabolism. Proteins placed by automatic annotation (unreviewed entries).

Member: aldose 1-epimerase (EC 5.1.3.3). Genes: AUC43_05500 (A0A0U4BDD9)
  alpha-D-glucose = beta-D-glucose [RHEA:10264]
